Organism: Brassica rapa
Source: MapMan bin assignment (PLAZA 5.0)

Factor (3):
BraA05t20166Z BraA09t40174Z BraA04t18063Z

RDR2-polymerase accessory protein (2):
BraA08t33283Z BraA10t44031Z

De novo methylase (3):
BraA02t05234Z, BraA10t44466Z, BraA07t31168Z

Ribonuclease (1):
BraA05t21727Z

SiRNA-integrating factor (7):
BraA02t05621Z, BraA10t43971Z, BraA04t17629Z, BraA03t11106Z, BraA10t43970Z, BraA10t43982Z, BraA07t29514Z

Accessory complex (5):
BraA03t13436Z BraA05t21487Z BraA06t24929Z BraA03t13708Z BraA04t18064Z

Non-canonical (5):
BraA03t13920Z, BraA05t20765Z, BraA09t36741Z, BraA09t39027Z, BraA09t39878Z

Downstream SUVH-DNAJ reader complex (10):
BraA09t37220Z BraA06t26046Z BraA03t09566Z BraA07t31459Z BraA07t30635Z BraA02t08244Z BraA02t04827Z BraA10t44829Z BraA10t45163Z BraA02t09254Z

Auxiliary factor (8):
BraA09t41330Z, BraA10t44570Z, BraA03t10947Z, BraA01t00234Z, BraA03t15483Z, BraA08t35112Z, BraA01t01563Z, BraA03t14633Z

Stabilization factor (1):
BraA06t26381Z

Regulatory protein (11):
BraA09t41635Z, BraA09t41689Z, BraA09t39457Z, BraA10t43743Z, BraA07t30329Z, BraA01t00719Z, BraA09t41484Z, BraA06t24987Z, BraA06t24364Z, BraA06t25720Z, BraA05t22491Z

Polymerase-V auxiliary factor (1):
BraA10t45232Z

Polymerase-IV/V auxiliary factor (1):
BraA05t20437Z

Polymerase-IV-positioning factor (3):
BraA01t03678Z, BraA05t21967Z, BraA06t24301Z

Endoribonuclease (1):
BraA06t25613Z

SsRNA polymerase (1):
BraA09t38373Z

MapMan bin: Chromatin organisation > DNA methylation > RNA-directed DNA methylation (RdDM) pathway
Identifier: 12.5.1
Parent bin: Chromatin organisation > DNA methylation
Child terms with annotated genes: Chromatin organisation > DNA methylation > RNA-directed DNA methylation (RdDM) pathway > methyl-DNA-binding factor (SUVH2/9) (3); Chromatin organisation > DNA methylation > RNA-directed DNA methylation (RdDM) pathway > RDR2-polymerase accessory protein (CLSY1/2) (2); Chromatin organisation > DNA methylation > RNA-directed DNA methylation (RdDM) pathway > de novo DNA methylase (DRM) (3); Chromatin organisation > DNA methylation > RNA-directed DNA methylation (RdDM) pathway > ribonuclease (RTL2) (1); Chromatin organisation > DNA methylation > RNA-directed DNA methylation (RdDM) pathway > siRNA-integrating factor (AGO) (7); Chromatin organisation > DNA methylation > RNA-directed DNA methylation (RdDM) pathway > DNA methylation accessory complex (DDR) (5); Chromatin organisation > DNA methylation > RNA-directed DNA methylation (RdDM) pathway > non-canonical RdDM pathway (5); Chromatin organisation > DNA methylation > RNA-directed DNA methylation (RdDM) pathway > downstream SUVH-DNAJ methylation reader complex (10); Chromatin organisation > DNA methylation > RNA-directed DNA methylation (RdDM) pathway > auxiliary factor (MORC) (8); Chromatin organisation > DNA methylation > RNA-directed DNA methylation (RdDM) pathway > stabilization factor (SGS3) (1); Chromatin organisation > DNA methylation > RNA-directed DNA methylation (RdDM) pathway > regulatory protein (IDN/IDP) (11); Chromatin organisation > DNA methylation > RNA-directed DNA methylation (RdDM) pathway > RNA polymerase-V auxiliary factor (KTF1/SPT5L) (1); Chromatin organisation > DNA methylation > RNA-directed DNA methylation (RdDM) pathway > RNA polymerase-IV/V auxiliary factor (RDM4) (1); Chromatin organisation > DNA methylation > RNA-directed DNA methylation (RdDM) pathway > RNA polymerase-IV-positioning factor (SHH) (3); Chromatin organisation > DNA methylation > RNA-directed DNA methylation (RdDM) pathway > endoribonuclease (DCL3) (1); Chromatin organisation > DNA methylation > RNA-directed DNA methylation (RdDM) pathway > ssRNA polymerase (RDR2) (1)
